L-alanine degradation via dehydrogenase pathway in Microbispora rosea

Class: Amino-acid degradation. Proteins placed by automatic annotation (unreviewed entries).

Sub-pathway: NH(3) and pyruvate from L-alanine
Step 1 of 1: alanine dehydrogenase (EC 1.4.1.1). Genes: SAMN05421833_10190 (A0A1N6QR67), SAMN05421833_15420 (A0A1N7HIT4)
  L-alanine + NAD(+) + H2O = pyruvate + NH4(+) + NADH + H(+) [RHEA:18405]
